familial hyperinsulinemic hypoglycemia 7
Mus musculus, Rat Genome Database disease ontology annotations

A hyperinsulinemic hypoglycemia characterized by autosomal dominant inheritance of postexercise hypoglycemia with marked hyperinsulinism that has material basis in mutation in the SLC16A1 gene on chromosome 1p13.2.

Identifier: DOID:0070214
Synonyms: EIHI; exercise-induced hyperinsulinemic hypoglycemia; exercise-induced hyperinsulinism; HHF7; hyperinsulinism due to monocarboxylate transporter 1 deficiency; hyperinsulinism due to SLC16A1 deficiency
Parent terms: is a autosomal dominant disease; is a hyperinsulinemic hypoglycemia
Evidence codes: ISO sequence orthology

Genes annotated directly (1):
- Slc16a1 (solute carrier family 16 (monocarboxylic acid transporters), member 1): ISO from CTD; ISO from OMIM; ISO from ClinVar PMID:25741868
